RNA biosynthesis > RNA polymerase III-dependent transcription > TFIIIe transcription factor complex > component RPC34
Phyllostachys edulis, MapMan bin assignment (PLAZA 5.0)

Identifier: 15.4.5.2
Parent bin: RNA biosynthesis > RNA polymerase III-dependent transcription > TFIIIe transcription factor complex

Genes assigned to this bin (2):
- PH02Gene36884
- PH02Gene39431
